MapMan bin: Cellular respiration > oxidative phosphorylation > ATP synthase complex > peripheral MF1 subcomplex
Species: Zoysia japonica ssp. nagirizaki
Database: MapMan bin assignment (PLAZA 5.0)
Identifier: 2.4.6.2
Parent bin: Cellular respiration > oxidative phosphorylation > ATP synthase complex
Child terms with annotated genes: Cellular respiration > oxidative phosphorylation > ATP synthase complex > peripheral MF1 subcomplex > subunit beta (4); Cellular respiration > oxidative phosphorylation > ATP synthase complex > peripheral MF1 subcomplex > subunit gamma (1); Cellular respiration > oxidative phosphorylation > ATP synthase complex > peripheral MF1 subcomplex > subunit delta/OSCP (3); Cellular respiration > oxidative phosphorylation > ATP synthase complex > peripheral MF1 subcomplex > subunit delta_ (2); Cellular respiration > oxidative phosphorylation > ATP synthase complex > peripheral MF1 subcomplex > subunit epsilon (5)

Cellular respiration > oxidative phosphorylation > ATP synthase complex > peripheral MF1 subcomplex > subunit beta (4):
- Zjn_sc00011.1.g00320.1.sm.mkhc
- Zjn_sc00012.1.g02290.1.sm.mkhc
- Zjn_sc00029.1.g02580.1.sm.mkhc
- Zjn_sc00027.1.g02370.1.am.mkhc

Cellular respiration > oxidative phosphorylation > ATP synthase complex > peripheral MF1 subcomplex > subunit gamma (1):
Zjn_sc00002.1.g10380.1.sm.mkhc

Cellular respiration > oxidative phosphorylation > ATP synthase complex > peripheral MF1 subcomplex > subunit delta/OSCP (3):
- Zjn_sc00007.1.g07180.1.am.mkhc
- Zjn_sc00022.1.g03630.1.sm.mkhc
- Zjn_sc00148.1.g00290.1.sm.mkhc

Cellular respiration > oxidative phosphorylation > ATP synthase complex > peripheral MF1 subcomplex > subunit delta_ (2):
Zjn_sc00001.1.g09550.1.sm.mkhc Zjn_sc00060.1.g01350.1.sm.mkhc

Cellular respiration > oxidative phosphorylation > ATP synthase complex > peripheral MF1 subcomplex > subunit epsilon (5):
- Zjn_sc00110.1.g00730.1.sm.mkhc
- Zjn_sc00091.1.g00090.1.am.mk
- Zjn_sc04301.1.g00010.1.am.mk
- Zjn_sc00089.1.g00250.1.sm.mkhc
- Zjn_sc00369.1.g00020.1.am.mk
